# Methylglyoxal Degradation II (SMP0533210)

Organism: Methylibium sp. Pch-M
Category: Metabolite Pathway / Metabolic
Propagated by homology from SMP0002096

## Summary
The most common pathway for methylglyoxal detoxification is the glyoxalase system, which is composed of two enzymes that together convert methylglyoxal to (R)-lactate in the presence of glutathione. However, in E. coli, a single enzyme, glyoxalase III, catalyzes this conversion in a single step without involvement of glutathione. Activity of glyoxalase III increases at the transition to stationary phase and expression is dependent on RpoS, suggesting that this pathway may be important during stationary phase. (EcoCyc)

## Genes in the diagram
C1M51_02195, C1M51_01115

## Compounds and other labels in the diagram
Acetyl-CoA; an ubiquinol ; D-Lactic acid; Hydrogen Ion; L-Threonine; Protein; Pyruvaldehyde; Pyruvate; Pyruvic acid; ubiquinone; Water